Organism: Solanum lycopersicum
Source: LycoCyc Gramene table (computationally predicted pathway/genome database)

Reaction steps:
1. 2 (2E,6E)-farnesyl diphosphate => presqualene diphosphate + diphosphate (EC 2.5.1.21)
   enzyme: farnesyl-diphosphate farnesyltransferase, encoded by SGN-U570494
   enzyme: squalene synthase, encoded by SGN-U598501
2. presqualene diphosphate + NAD(P)H + H+ => squalene + NAD(P)+ + diphosphate (EC 2.5.1.21)
   enzyme: farnesyl-diphosphate farnesyltransferase, encoded by SGN-U570494
   enzyme: squalene synthase, encoded by SGN-U598501
3. squalene + NADPH + dioxygen => (3S)-2,3-epoxy-2,3-dihydrosqualene + NADP+ + H2O (EC 1.14.99.7)
   no enzyme is linked to this step in the database
4. (3S)-2,3-epoxy-2,3-dihydrosqualene => lanosterol (EC 5.4.99.7)
   no enzyme is linked to this step in the database
5. lanosterol + a reduced [NADPH-hemoprotein reductase] + dioxygen => 14-hydroxylanosterol + an oxidized [NADPH-hemoprotein reductase] + H2O (EC 1.14.13.70)
   enzyme: Cytochrome P450 51 (Fragment), encoded by SGN-U594338
   enzyme: Cytochrome P450 51, encoded by SGN-U583117
6. 14-hydroxylanosterol + a reduced [NADPH-hemoprotein reductase] + dioxygen => 14-oxolanosterol + an oxidized [NADPH-hemoprotein reductase] + 2 H2O (EC 1.14.13.70)
   enzyme: Cytochrome P450 51 (Fragment), encoded by SGN-U594338
   enzyme: Cytochrome P450 51, encoded by SGN-U583117
7. 14-oxolanosterol + a reduced [NADPH-hemoprotein reductase] + dioxygen => 4,4-dimethyl-cholesta-8,14,24-trienol + an oxidized [NADPH-hemoprotein reductase] + H2O + formate + H+ (EC 1.14.13.70)
   enzyme: Cytochrome P450 51 (Fragment), encoded by SGN-U594338
   enzyme: Cytochrome P450 51, encoded by SGN-U583117
8. 4,4-dimethyl-cholesta-8,14,24-trienol + NADPH + H+ => 4,4-dimethylzymosterol + NADP+ (EC 1.3.1.70)
   enzyme: Delta(14)-sterol reductase, encoded by SGN-U582281
9. 4,4-dimethylzymosterol + 2 ferrocytochrome b5 + dioxygen + 2 H+ => 4α-hydroxymethyl-4β-methyl-5α-cholesta-8,24-dien-3β-ol + 2 ferricytochrome b5 + H2O (EC 1.14.13.72)
   enzyme: C-4 methylsterol oxidase, encoded by SGN-U571034, SGN-U571035, SGN-U572947
10. 4α-hydroxymethyl-4β-methyl-5α-cholesta-8,24-dien-3β-ol + 2 ferrocytochrome b5 + dioxygen + 2 H+ => 4α-formyl-4β-methyl-5α-cholesta-8,24-dien-3β-ol + 2 ferricytochrome b5 + 2 H2O (EC 1.14.13.72)
   enzyme: C-4 methylsterol oxidase, encoded by SGN-U571034, SGN-U571035, SGN-U572947
11. 4α-formyl-4β-methyl-5α-cholesta-8,24-dien-3β-ol + 2 ferrocytochrome b5 + dioxygen + H+ => 4α-carboxy-4β-methyl-5α-cholesta-8,24-dien-3β-ol + 2 ferricytochrome b5 + H2O (EC 1.14.13.72)
   enzyme: C-4 methylsterol oxidase, encoded by SGN-U571034, SGN-U571035, SGN-U572947
12. 4α-carboxy-4β-methyl-5α-cholesta-8,24-dien-3β-ol + NAD(P)+ => 3-dehydro-4-methylzymosterol + NAD(P)H + CO2 (EC 1.1.1.170)
   enzyme: Sterol-4-alpha-carboxylate 3-dehydrogenase, decarboxylating, encoded by SGN-U582999, SGN-U583000
13. H+ + 3-dehydro-4-methylzymosterol + NADPH => 4α-methyl-zymosterol + NADP+ (EC 1.1.1.270)
   no enzyme is linked to this step in the database
14. 4α-methyl-zymosterol + 2 ferrocytochrome b5 + dioxygen + 2 H+ => 4α-hydroxymethyl-5α-cholesta-8,24-dien-3β-ol + 2 ferricytochrome b5 + H2O (EC 1.14.13.72)
   enzyme: C-4 methylsterol oxidase, encoded by SGN-U571034, SGN-U571035, SGN-U572947
15. 4α-hydroxymethyl-5α-cholesta-8,24-dien-3β-ol + 2 ferrocytochrome b5 + dioxygen + 2 H+ => 4α-formyl-5α-cholesta-8,24-dien-3β-ol + 2 ferricytochrome b5 + 2 H2O (EC 1.14.13.72)
   enzyme: C-4 methylsterol oxidase, encoded by SGN-U571034, SGN-U571035, SGN-U572947
16. 4α-formyl-5α-cholesta-8,24-dien-3β-ol + 2 ferrocytochrome b5 + dioxygen + H+ => 4α-carboxy-5α-cholesta-8,24-dien-3β-ol + 2 ferricytochrome b5 + H2O (EC 1.14.13.72)
   enzyme: C-4 methylsterol oxidase, encoded by SGN-U571034, SGN-U571035, SGN-U572947
17. 4α-carboxy-5α-cholesta-8,24-dien-3β-ol + NAD(P)+ => zymosterone + NAD(P)H + CO2 (EC 1.1.1.170)
   enzyme: Sterol-4-alpha-carboxylate 3-dehydrogenase, decarboxylating, encoded by SGN-U582999, SGN-U583000
18. H+ + zymosterone + NADPH => zymosterol + NADP+ (EC 1.1.1.270)
   no enzyme is linked to this step in the database
19. zymosterol => 5α-cholesta-7,24-dien-3β-ol (EC 5.3.3.5)
   enzyme: Probable 3-beta-hydroxysteroid-Delta(8),Delta(7)-isomerase, encoded by SGN-U571338
20. 5α-cholesta-7,24-dien-3β-ol + dioxygen + NAD(P)H => 7-dehydrodesmosterol + 2 H2O + NAD(P)+ (EC 1.14.21.6)
   enzyme: Delta(7)-sterol-C5(6)-desaturase, encoded by SGN-U582073, SGN-U582072
21. 7-dehydrodesmosterol + NADPH + H+ => desmosterol + NADP+ (EC 1.3.1.21)
   enzyme: 7-dehydrocholesterol reductase, encoded by SGN-U563524, SGN-U594788, SGN-U563525
22. desmosterol + NADPH + H+ => cholesterol + NADP+ (EC 1.3.1.72)
   no enzyme is linked to this step in the database

Genes (16): SGN-U570494, SGN-U598501, SGN-U594338, SGN-U583117, SGN-U582281, SGN-U571034, SGN-U571035, SGN-U572947, SGN-U582999, SGN-U583000, SGN-U571338, SGN-U582073, SGN-U582072, SGN-U563524, SGN-U594788, SGN-U563525

Pathway name: cholesterol biosynthesis III (via desmosterol)

Identifier: PWY66-4
Pathway class: Sterol Biosynthesis
Linked pathways: 5α-cholesta-7,24-dien-3β-ol -> cholesterol biosynthesis I; lanosterol -> cholesterol biosynthesis II (via 24,25-dihydrolanosterol); (2E,6E)-farnesyl diphosphate -> trans,trans-farnesyl diphosphate biosynthesis
Expected taxonomic range: Metazoa
Evidence in the reference record: computational
